# Flagellar assembly - Deinococcus ficus
KEGG pathway dfc02040
Organism: Deinococcus ficus (Prokaryotes > Bacteria > Deinococcota > Deinococcus)
The steps and any description are KEGG's general ones. This genome's genes are matched to them by orthology.
Class: Cellular Processes > Cell motility

Genes
* DFI_01005: cystine ABC transporter substrate-binding protein [K02424]
* DFI_08160: RNA polymerase sigma factor RpoD [K03086]
